DNA replication in Dellaglioa algida DSM 15638

Class: Genetic information processing. Proteins placed by automatic annotation (unreviewed entries).

Member: ribonucleoside-diphosphate reductase (EC 1.17.4.1). Genes: FC66_GL001187 (A0A0R1HHL8), FC66_GL001188 (A0A0R1HQL7)
  a 2'-deoxyribonucleoside 5'-diphosphate + [thioredoxin]-disulfide + H2O = a ribonucleoside 5'-diphosphate + [thioredoxin]-dithiol [RHEA:23252]
